Organism: Hafnia alvei ATCC 51873
Category: Metabolic
Propagated by homology from PW002028

Description
The biosynthesis of thiamin begins with a PRPP being degraded by reacting with a water molecule and an L-glutamine through a amidophosphoribosyl transferase resulting in the release of an L-glutamate, a diphosphate and a 5-phospho-beta-d-ribosylamine(PRA). The latter compound, PRA, is further degrade through a phosphoribosylamine glycine ligase by reacting with a glycine and an ATP. This reaction results in the release of a hydrogen ion, an ADP, a phosphate and a N1-(5-phospho-beta-d-ribosyl)glycinamide(GAR). GAR can be metabolized by two different phosphoribosylglycinamide formyltransferase. GAR reacts with a N10-formyl tetrahydrofolate, in this case 10-formyl-tetrahydrofolate mono-L-glutamate, through a phosphoribosylglycinamide formyltransferase 1 resulting in the release of a hydroge ion, a tetrahydrofolate and a N2-formyl-N1-(5-phospho-Beta-D-ribosyl)glycinamide(FGAR). On the other hand, GAR can react with a formate and an ATP molecule through a phosphoribosylglycinamide formyltransferase 2 resulting in a release of a ADP, a phosphate, a hydrogen ion and a FGAR. The FGAR compound gets degraded by interacting with a water molecule, an L-glutamine and an ATP molecule thorugh a phosphoribosylformylglycinamide synthase resulting in the release of a L-glutamate, a phosphate, an ADP molecule, a hydrogen ion and a 2-(formamido)-N1-(5-phopho-Beta-D-ribosyl)acetamidine (FGAM). This compound is further degraded by reacting with an ATP molecule through a phosphoribosylformylglycinamide cyclo-ligase resulting in the release of a phosphate, an ADP, a hydrogen ion and a 5-amino-1-(5-phospho-beta-d-ribosyl)imidazole (AIR). The AIR molecule is degraded by reacting with a S-adenosyl-L-methionine through a HMP-P synthase resulting in the release of 3 hydrogen ions, a carbon monoxide, a formate molecule, L-methionine, 5'-deoxyadenosine and 4- amino-2-methyl-5-phophomethylpyrimidine (HMP-P). This resulting compound is phosphorylated thorugh a ATP driven phosphohydroxymethylpyrimidine kinase resulting in the release of an ADP and 4-amino-2-methyl-5-diphosphomethylpyrimidine (HMP-PP). The resulting compound interacts with a thiazole tautomer and 2 hydrogen ion through a Thiamine phosphate synthase resulting in the release of a pyrophosphate, a carbon dioxide molecule and Thiamin phosphate. This compound is phosphorylated through an ATP driven thiamin monophosphate kinase resulting in a release of an ADP and a thiamin diphosphate.

Genes in the diagram
glmS, HMPREF0454_04820, purN, rbsK, HMPREF0454_01140, HMPREF0454_02802, thiE, thiL, purK

Compounds and other labels in the diagram
10-formyl-tetrahydrofolate mono-L-glutamate; 2-((2R,5Z)-2-Carboxy-4-methylthiazol-5(2H)-ylidene)ethyl phosphate; 2-(Formamido)-N1-(5-phospho-D-ribosyl)acetamidine; 4-amino-2-methyl-5-diphosphomethylpyrimidine; 4-amino-2-methyl-5-phosphomethylpyrimidine; 5'-Deoxyadenosine; 5'-Phosphoribosyl-N-formylglycinamide; 5-Aminoimidazole ribonucleotide; 5-Phosphoribosylamine; Adenosine diphosphate; Adenosine triphosphate; Carbon dioxide; Carbon monoxide; D-Glutamine; Formic acid; Glycine; Hydrogen Ion; L-Glutamic acid; L-Glutamine; L-Methionine; N1-(5-phospho-β-D-ribosyl)glycinamide; NADH; NADPH; Phosphate; Phosphoribosyl pyrophosphate; Pyrophosphate; S-Adenosylmethionine; tetrahydropteroyl mono-L-glutamate; Thiamine monophosphate; Thiamine pyrophosphate; Water

Pathway: Thiamine Pyrophosphate Biosynthesis (PW685983)